Organism: Lotus japonicus
Source: MapMan bin assignment (MapMan store resource 543)

Genes assigned to this bin (7):
lotjagi1g1v0021400, lotjagi3g1v0185300, lotjagi4g1v0070600, lotjagi4g1v0312100, lotjagi4g1v0368400, lotjagi6g1v0103500, lotjagi6g1v0149900

MapMan bin: Cytoskeleton organisation > microtubular network > Kinesin microtubule-based motor protein activities > motor protein (Kinesin-12)
Identifier: 20.1.3.10
Parent bin: Cytoskeleton organisation > microtubular network > Kinesin microtubule-based motor protein activities
